Organism: Scardovia wiggsiae F0424. Proteins placed by automatic annotation (unreviewed entries).

Sub-pathway: L-cysteine from L-serine
Step 1 of 2: serine O-acetyltransferase (EC 2.3.1.30). Genes: HMPREF9156_00883 (J0DFD5)
  L-serine + acetyl-CoA = O-acetyl-L-serine + CoA [RHEA:24560]

Pathway: L-cysteine biosynthesis (amino-acid biosynthesis) in Scardovia wiggsiae F0424.
